# Cytoskeleton organisation > microtubular network > microtubule Tubulin heterodimer formation > gamma-Tubulin Ring Complex (gamma-TuRC)

Organism: Calamus simplicifolius
Source: MapMan bin assignment (PLAZA 5.0)

Cytoskeleton organisation > microtubular network > microtubule Tubulin heterodimer formation > gamma-Tubulin Ring Complex (gamma-TuRC) > gamma tubulin component TUG1 (1):
CALSI_Maker00038938

Cytoskeleton organisation > microtubular network > microtubule Tubulin heterodimer formation > gamma-Tubulin Ring Complex (gamma-TuRC) > component GCP2 (2):
CALSI_Maker00021969, CALSI_Maker00049945

Cytoskeleton organisation > microtubular network > microtubule Tubulin heterodimer formation > gamma-Tubulin Ring Complex (gamma-TuRC) > component GCP3 (2):
CALSI_Maker00030222, CALSI_Maker00040680

Cytoskeleton organisation > microtubular network > microtubule Tubulin heterodimer formation > gamma-Tubulin Ring Complex (gamma-TuRC) > component GCP4 (1):
CALSI_Maker00049804

Cytoskeleton organisation > microtubular network > microtubule Tubulin heterodimer formation > gamma-Tubulin Ring Complex (gamma-TuRC) > component GCP5 (1):
CALSI_Maker00013762

Cytoskeleton organisation > microtubular network > microtubule Tubulin heterodimer formation > gamma-Tubulin Ring Complex (gamma-TuRC) > component GCP6 (1):
CALSI_Maker00047162

Cytoskeleton organisation > microtubular network > microtubule Tubulin heterodimer formation > gamma-Tubulin Ring Complex (gamma-TuRC) > regulatory component GCP-WD/NEDD1 (1):
CALSI_Maker00041466

Identifier: 20.1.2.1
Parent bin: Cytoskeleton organisation > microtubular network > microtubule Tubulin heterodimer formation
Child terms with annotated genes: Cytoskeleton organisation > microtubular network > microtubule Tubulin heterodimer formation > gamma-Tubulin Ring Complex (gamma-TuRC) > gamma tubulin component TUG1 (1); Cytoskeleton organisation > microtubular network > microtubule Tubulin heterodimer formation > gamma-Tubulin Ring Complex (gamma-TuRC) > component GCP2 (2); Cytoskeleton organisation > microtubular network > microtubule Tubulin heterodimer formation > gamma-Tubulin Ring Complex (gamma-TuRC) > component GCP3 (2); Cytoskeleton organisation > microtubular network > microtubule Tubulin heterodimer formation > gamma-Tubulin Ring Complex (gamma-TuRC) > component GCP4 (1); Cytoskeleton organisation > microtubular network > microtubule Tubulin heterodimer formation > gamma-Tubulin Ring Complex (gamma-TuRC) > component GCP5 (1); Cytoskeleton organisation > microtubular network > microtubule Tubulin heterodimer formation > gamma-Tubulin Ring Complex (gamma-TuRC) > component GCP6 (1); Cytoskeleton organisation > microtubular network > microtubule Tubulin heterodimer formation > gamma-Tubulin Ring Complex (gamma-TuRC) > regulatory component GCP-WD/NEDD1 (1)
